MapMan bin: Lipid metabolism > lipid A biosynthesis
Species: Arabidopsis thaliana
Database: MapMan bin assignment (PLAZA 5.0)
Identifier: 5.6
Parent bin: Lipid metabolism
Child terms with annotated genes: Lipid metabolism > lipid A biosynthesis > UDP-N-acetylglucosamine O-acyltransferase (LpxA) (1); Lipid metabolism > lipid A biosynthesis > UDP-3-O-acyl N-acetylglucosamine deacetylase (LpxC) (4); Lipid metabolism > lipid A biosynthesis > UDP-3-O-(3-hydroxymyristoyl)glucosamine N-acyltransferase (LpxD) (2); Lipid metabolism > lipid A biosynthesis > lipid-A-disaccharide synthase (LpxB) (1); Lipid metabolism > lipid A biosynthesis > tetra-acyl-disaccharide kinase (LpxK) (1); Lipid metabolism > lipid A biosynthesis > 3-deoxy-D-manno-octulosonic acid (Kdo) transferase (KdtA) (1)

Lipid metabolism > lipid A biosynthesis > UDP-N-acetylglucosamine O-acyltransferase (LpxA) (1):
LpxA

Lipid metabolism > lipid A biosynthesis > UDP-3-O-acyl N-acetylglucosamine deacetylase (LpxC) (4):
- LpxC1 (UDP-3-O-acyl N-acetylglycosamine deacetylase family protein)
- LpxC4 (UDP-3-O-acyl N-acetylglycosamine deacetylase family protein)
- LpxC3 (UDP-3-O-acyl N-acetylglycosamine deacetylase family protein)
- LpxC5 (UDP-3-O-acyl N-acetylglycosamine deacetylase family protein)

Lipid metabolism > lipid A biosynthesis > UDP-3-O-(3-hydroxymyristoyl)glucosamine N-acyltransferase (LpxD) (2):
- LpxD1 (Trimeric LpxA-like enzymes superfamily protein)
- LpxD2 (Trimeric LpxA-like enzymes superfamily protein)

Lipid metabolism > lipid A biosynthesis > lipid-A-disaccharide synthase (LpxB) (1):
LpxB

Lipid metabolism > lipid A biosynthesis > tetra-acyl-disaccharide kinase (LpxK) (1):
- LpxK (tetraacyldisaccharide 4'-kinase family protein)

Lipid metabolism > lipid A biosynthesis > 3-deoxy-D-manno-octulosonic acid (Kdo) transferase (KdtA) (1):
KDTA
